A KEGG organism pathway
Organism: Kitasatospora dryopteridis KL5 (Prokaryotes > Bacteria > Actinomycetota > Kitasatosporales)
Derived from the reference map by orthology, which does not show that the pathway is active here.
Only part of this genome's gene assignments is listed here.

Reactions
- alpha-D-Glucose => alpha-D-Glucose 6-phosphate. Polyphosphate + alpha-D-Glucose <=> Polyphosphate + alpha-D-Glucose 6-phosphate (R02189, EC 2.7.1.63). Catalysed by polyphosphate glucokinase: ppgK (ACQ614_21910).
- Glycerone phosphate <=> D-Glyceraldehyde 3-phosphate. D-Glyceraldehyde 3-phosphate <=> Glycerone phosphate (R01015, EC 5.3.1.1). Catalysed by triosephosphate isomerase (TIM): tpiA (ACQ614_25255).
- Phosphoenolpyruvate => Pyruvate. ATP + Pyruvate <=> ADP + Phosphoenolpyruvate (R00200, EC 2.7.1.40). Catalysed by pyruvate kinase: pyk (ACQ614_09660), pyk (ACQ614_23340).
- Enzyme N6-(dihydrolipoyl)lysine <=> Enzyme N6-(lipoyl)lysine. Enzyme N6-(dihydrolipoyl)lysine + NAD+ <=> Enzyme N6-(lipoyl)lysine + NADH + H+ (R07618, EC 1.8.1.4). Catalysed by dihydrolipoyl dehydrogenase: lpdA (ACQ614_10615), lpdA (ACQ614_29355).
- beta-D-Glucose => beta-D-Glucose 6-phosphate. Polyphosphate + beta-D-Glucose <=> Polyphosphate + beta-D-Glucose 6-phosphate (R02187, EC 2.7.1.63). Catalysed by polyphosphate glucokinase: ppgK.
- Ethanol <=> Acetaldehyde. Ethanol + NAD+ <=> Acetaldehyde + NADH + H+ (R00754, EC 1.1.1.1). Catalysed by acetaldehyde dehydrogenase / alcohol dehydrogenase: adhE (ACQ614_03295).
- D-Glucose 1-phosphate <=> alpha-D-Glucose 6-phosphate (R00959, EC 5.4.2.2). Catalysed by phosphoglucomutase: pgm (ACQ614_33585).

The pathway described above: Glycolysis / Gluconeogenesis - Kitasatospora dryopteridis KL5
KEGG pathway kdr00010
Class: Metabolism > Carbohydrate metabolism
